Organism: Cardamine hirsuta
Source: MapMan bin assignment (PLAZA 5.0)

CER1-CER3 complex (8):
CARHR000120, CARHR000130, CARHR025580, CARHR126610, CARHR142000, CARHR182930, CARHR195400, CARHR271540

MapMan bin: Cell wall organisation > cutin and suberin > cuticular lipid formation > alkane-forming pathway
Identifier: 21.9.1.7
Parent bin: Cell wall organisation > cutin and suberin > cuticular lipid formation
Child terms with annotated genes: Cell wall organisation > cutin and suberin > cuticular lipid formation > alkane-forming pathway > CER1-CER3 alkane-forming complex (8)
